Organism: Pelagerythrobacter aerophilus. Proteins placed by automatic annotation (unreviewed entries).

Sub-pathway: D-glyceraldehyde 3-phosphate and glycerone phosphate from D-glucose
Step 2 of 4: glucose-6-phosphate isomerase (EC 5.3.1.9). Genes: pgi (D2V04_04595, A0A418NJ90)
  alpha-D-glucose 6-phosphate = beta-D-fructose 6-phosphate [RHEA:11816]

Sub-pathway: D-glyceraldehyde 3-phosphate from glycerone phosphate
Step 1 of 1: triose-phosphate isomerase (EC 5.3.1.1). Genes: tpiA (D2V04_04835, A0A418NIZ8)
  D-glyceraldehyde 3-phosphate = dihydroxyacetone phosphate [RHEA:18585]

Sub-pathway: pyruvate from D-glyceraldehyde 3-phosphate
Step 2 of 5: phosphoglycerate kinase (EC 2.7.2.3). Genes: pgk (D2V04_05980, A0A418NJM9)
  (2R)-3-phosphoglycerate + ATP = (2R)-3-phospho-glyceroyl phosphate + ADP [RHEA:14801]
Step 3 of 5: phosphoglycerate mutase (2,3-diphosphoglycerate-dependent) (EC 5.4.2.11); phosphoglycerate mutase (2,3-diphosphoglycerate-independent) (EC 5.4.2.12). Genes: gpmA (D2V04_10325, A0A418NGP9)
  (2R)-2-phosphoglycerate = (2R)-3-phosphoglycerate [RHEA:15901]
Step 4 of 5: phosphopyruvate hydratase (EC 4.2.1.11). Genes: eno (D2V04_05535, A0A418NJE6)
  (2R)-2-phosphoglycerate = phosphoenolpyruvate + H2O [RHEA:10164]
Step 5 of 5: pyruvate kinase (EC 2.7.1.40). Genes: pyk (D2V04_03075, A0A418NLC1)
  pyruvate + ATP = phosphoenolpyruvate + ADP + H(+) [RHEA:18157]

Not placed at a step:
Other members. Genes: D2V04_05965 (A0A418NK96)

Pathway: glycolysis (carbohydrate degradation) in Pelagerythrobacter aerophilus.
